Pathway: Ubiquinone and other terpenoid-quinone biosynthesis - Desulfosarcina widdelii
KEGG pathway dwd00130
Organism: Desulfosarcina widdelii (Prokaryotes > Bacteria > Thermodesulfobacteriota > Desulfosarcina)
Derived from the reference map by orthology, which does not show that the pathway is active here.
Class: Metabolism > Metabolism of cofactors and vitamins

Ubiquinone (UQ), also called coenzyme Q, and plastoquinone (PQ) are electron carriers in oxidative phosphorylation and photosynthesis, respectively. The quinoid nucleus of ubiquinone is derived from the shikimate pathway; 4-hydroxybenzoate is directly formed from chorismate in bacteria, while it can be formed from either chorismate or tyrosine in yeast. The following biosynthesis of terpenoid moiety involves reactions of prenylation, decarboxylation, and three hydroxylations alternating with three methylations. The order of these reactions are somewhat different between bacteria and yeast. Phylloquinone (vitamin K1), menaquinone (vitamin K2), and tocopherol (vitamin E) are fat-soluble vitamins. Phylloquinone is a compound present in all photosynthetic plants serving as a cofactor for photosystem I-mediated electron transport. Menaquinone is an obligatory component of the electron-transfer pathway in bacteria.

[Ubiquinone biosynthesis, O2-independent, prokaryotes, chorismate (+ polyprenyl-PP) => ubiquinol (module M00989, partly present)]
Step 1: Chorismate <=> 4-Hydroxybenzoate. Reaction R01302. No gene is listed for this step.
Step 2: 4-Hydroxybenzoate + all-trans-Polyprenyl diphosphate => 4-Hydroxy-3-polyprenylbenzoate. all-trans-Polyprenyl diphosphate + 4-Hydroxybenzoate <=> 4-Hydroxy-3-polyprenylbenzoate + Diphosphate (R05000, EC 2.5.1.39). Catalysed by 4-hydroxybenzoate polyprenyltransferase: DSCW_12310.
Step 3: 4-Hydroxy-3-polyprenylbenzoate => 2-Polyprenylphenol. 2-Polyprenylphenol + CO2 <=> 4-Hydroxy-3-polyprenylbenzoate (R04985, EC 4.1.1.98). Catalysed by flavin prenyltransferase: ubiX (DSCW_12300).
Step 4: 2-Polyprenylphenol => 2-Polyprenyl-6-hydroxyphenol. Reaction R13439. No gene is listed for this step.
Step 5: 2-Polyprenyl-6-hydroxyphenol => 2-Polyprenyl-6-methoxyphenol. 2-Polyprenyl-6-hydroxyphenol + S-Adenosyl-L-methionine <=> 2-Polyprenyl-6-methoxyphenol + S-Adenosyl-L-homocysteine (R08769, EC 2.1.1.222). Catalysed by 2-polyprenyl-6-hydroxyphenyl methylase / 3-demethylubiquinone-9 3-methyltransferase: ubiG (DSCW_46680).
Step 6: 2-Polyprenyl-6-methoxyphenol => 2-Methoxy-6-all-trans-polyprenyl-1,4-benzoquinol. Reaction R13440. No gene is listed for this step.
Step 7: 2-Methoxy-6-all-trans-polyprenyl-1,4-benzoquinol => 5-Methoxy-2-methyl-3-(all-trans-polyprenyl)benzene-1,4-diol. S-Adenosyl-L-methionine + 2-Methoxy-6-all-trans-polyprenyl-1,4-benzoquinol <=> S-Adenosyl-L-homocysteine + 5-Methoxy-2-methyl-3-(all-trans-polyprenyl)benzene-1,4-diol (R09737, EC 2.1.1.201). Catalysed by demethylmenaquinone methyltransferase / 2-methoxy-6-polyprenyl-1,4-benzoquinol methylase: ubiE_1 (DSCW_41210), ubiE_2 (DSCW_46690).
Step 8: 5-Methoxy-2-methyl-3-(all-trans-polyprenyl)benzene-1,4-diol => 3-Demethylubiquinol. Reaction R13441. No gene is listed for this step.
Step 9: 3-Demethylubiquinol => Ubiquinol. S-Adenosyl-L-methionine + 3-Demethylubiquinol <=> S-Adenosyl-L-homocysteine + Ubiquinol (R12657, EC 2.1.1.64). Catalysed by 2-polyprenyl-6-hydroxyphenyl methylase / 3-demethylubiquinone-9 3-methyltransferase: ubiG.

[Menaquinone biosynthesis, modified futalosine pathway (module M00931, partly present)]
Step 1: Chorismate => 3-[(1-Carboxyvinyl)oxy]benzoate. Chorismate <=> 3-[(1-Carboxyvinyl)oxy]benzoate + H2O (R10666, EC 4.2.1.151). Catalysed by chorismate dehydratase: DSCW_12270.
Step 2: 3-[(1-Carboxyvinyl)oxy]benzoate => 6-Amino-6-deoxyfutalosine. S-Adenosyl-L-methionine + 3-[(1-Carboxyvinyl)oxy]benzoate + H2O <=> 6-Amino-6-deoxyfutalosine + L-Methionine + HCO3- (R10667, EC 2.5.1.120). Catalysed by aminodeoxyfutalosine synthase: mqnE (DSCW_12280).
Step 3: 6-Amino-6-deoxyfutalosine => Dehypoxanthine futalosine. Reaction R10668. No gene is listed for this step.
Step 4: Dehypoxanthine futalosine => Cyclic dehypoxanthine futalosine. Dehypoxanthine futalosine + S-Adenosyl-L-methionine <=> Cyclic dehypoxanthine futalosine + 5'-Deoxyadenosine + L-Methionine (R08588, EC 1.21.98.1). Catalysed by cyclic dehypoxanthinyl futalosine synthase: mqnC (DSCW_12260).
Step 5: Cyclic dehypoxanthine futalosine => 1,4-Dihydroxy-6-naphthoate. Cyclic dehypoxanthine futalosine <=> 1,4-Dihydroxy-6-naphthoate + Glycerone (R08589, EC 4.1.99.29). Catalysed by 5,8-dihydroxy-2-naphthoate synthase: mqnD (DSCW_12330).

[Further reactions]
- 1,4-Dihydroxy-2-naphthoyl-CoA => 1,4-Dihydroxy-2-naphthoate. 1,4-Dihydroxy-2-naphthoyl-CoA + H2O <=> 1,4-Dihydroxy-2-naphthoate + CoA (R07262, EC 3.1.2.28). Catalysed by 1,4-dihydroxy-2-naphthoyl-CoA hydrolase: DSCW_49350.
- 1,4-Dihydroxy-2-naphthoate + all-trans-Polyprenyl diphosphate => Demethylmenaquinol. all-trans-Polyprenyl diphosphate + 1,4-Dihydroxy-2-naphthoate <=> Demethylmenaquinol + Diphosphate + CO2 (R10757, EC 2.5.1.74). Catalysed by 1,4-dihydroxy-2-naphthoate polyprenyltransferase: menA (DSCW_58880).
- Demethylmenaquinol => Menaquinol. Demethylmenaquinol + S-Adenosyl-L-methionine <=> Menaquinol + S-Adenosyl-L-homocysteine (R09736, EC 2.1.1.163). Catalysed by demethylmenaquinone methyltransferase / 2-methoxy-6-polyprenyl-1,4-benzoquinol methylase: ubiE_1, ubiE_2.
- Phylloquinone => Phylloquinol. Phylloquinone + NADH + H+ <=> Phylloquinol + NAD+ (R03816, EC 1.6.5.2). Catalysed by NAD(P)H dehydrogenase (quinone): DSCW_49790, DSCW_59080.
- Menaquinone => Menaquinol. Menaquinone + H+ + NADH <=> Menaquinol + NAD+ (R02964, EC 1.6.5.2). Catalysed by NAD(P)H dehydrogenase (quinone): DSCW_49790, DSCW_59080.
- 2-Polyprenyl-6-methoxy-1,4-benzoquinone + S-Adenosyl-L-methionine <=> 2-Polyprenyl-3-methyl-6-methoxy-1,4-benzoquinone + S-Adenosyl-L-homocysteine (R08774). Catalysed by demethylmenaquinone methyltransferase / 2-methoxy-6-polyprenyl-1,4-benzoquinol methylase: ubiE_1, ubiE_2.

[Compounds on the reference map, across all species]
L-Tyrosine; 4-Hydroxybenzoate; p-Coumaroyl-CoA; Chorismate; Geranyl diphosphate; Geranylgeranyl diphosphate; Ubiquinol; Ubiquinone; trans-Cinnamate; Homogentisate; 4-Coumarate; Menaquinone; Isochorismate; 3-(4-Hydroxyphenyl)pyruvate; Phylloquinone; alpha-Tocopherol; gamma-Tocopherol; 2-Succinylbenzoate; 4-Hydroxybenzoyl-CoA; 2-Succinylbenzoyl-CoA; Phylloquinol; 1,4-Dihydroxy-2-naphthoate; (R)-3-(4-Hydroxyphenyl)lactate; 4-(beta-D-Glucosyloxy)benzoate; all-trans-Nonaprenyl diphosphate; Phytyl diphosphate; 2-Polyprenylphenol; (1R,6R)-6-Hydroxy-2-succinylcyclohexa-2,4-diene-1-carboxylate; Menaquinol; all-trans-Polyprenyl diphosphate; 4-Hydroxy-3-polyprenylbenzoate; Vitamin K1 epoxide; Spirodilactone; Geranylhydroquinone; 2-Phytyl-1,4-naphthoquinone; delta-Tocopherol; beta-Tocopherol; alpha-Tocotrienol; beta-Tocotrienol; gamma-Tocotrienol; delta-Tocotrienol; 1,4-Dihydroxy-2-naphthoyl-CoA; 2-Methyl-6-phytylquinol; 2,3-Dimethyl-5-phytylquinol; 2-Succinyl-5-enolpyruvyl-6-hydroxy-3-cyclohexene-1-carboxylate; Plastoquinol-9; Futalosine; Dehypoxanthine futalosine; Cyclic dehypoxanthine futalosine; 1,4-Dihydroxy-6-naphthoate; Shikonin; 2-Polyprenyl-6-hydroxyphenol; 2-Polyprenyl-6-methoxyphenol; 3,4-Dihydroxy-5-polyprenylbenzoate; 3-Methoxy-4-hydroxy-5-polyprenylbenzoate; 2-Polyprenyl-3-methyl-6-methoxy-1,4-benzoquinone; 2-Polyprenyl-3-methyl-5-hydroxy-6-methoxy-1,4-benzoquinone; 2-Methyl-6-solanyl-1,4-benzoquinol; Geranyl-hydroxybenzoate; 3''-Hydroxy-geranylhydroquinone; Deoxyshikonin; Dihydroechinofuran; Dihydroshikonofuran; Demethylmenaquinol; 2-Methoxy-6-all-trans-polyprenyl-1,4-benzoquinol; 5-Methoxy-2-methyl-3-(all-trans-polyprenyl)benzene-1,4-diol; 2,3-Epoxymenaquinone; 6-Geranylgeranyl-2-methylbenzene-1,4-diol; 6-Geranylgeranyl-2,3-dimethylbenzene-1,4-diol; 3-[(1-Carboxyvinyl)oxy]benzoate; 6-Amino-6-deoxyfutalosine; Demethylphylloquinol; 3-Demethylubiquinol; 2-Carboxy-1,4-naphthoquinone

[Related pathways]
- Oxidative phosphorylation; Phenylalanine, tyrosine and tryptophan biosynthesis; Terpenoid backbone biosynthesis
